hydroxyjasmonate sulfate biosynthesis

Organism: Eutrema salsugineum
Source: EsalsugineumCyc enzyme list, placed on PMN pathways by enzyme name (computationally predicted pathway/genome database)

Reactions in order:
1. a jasmonate + dioxygen + NADPH + H+ => tuberonic acid + NADP+ + H2O (EC 1.14.13.dl; RXN-10450)
   no enzyme is linked to this step in the database
2. tuberonic acid + 3'-phosphoadenylyl-sulfate => adenosine 3',5'-bisphosphate + a 12-hydroxyjasmonate sulfate + H+ (EC 2.8.2; RXN-10451)
   enzyme: 12-hydroxyjasmonate sulfotransferase, encoded by THHALV10015302M.G

Genes (1): THHALV10015302M.G

Identifier: PWY-6235
Synonyms: OHJA sulfate biosynthesis; hydroxyjasmonic acid sulfate biosynthesis
Pathway class: Jasmonate Biosynthesis
Linked pathways: a jasmonate -> jasmonic acid biosynthesis; (-)-jasmonate -> jasmonic acid biosynthesis
Evidence in the reference record: experimental
References: PMID 12637544

Summary (from the reference record of this pathway):
Jasmonates are an important class of compounds, related to jasmonic acid, found in many, if not all, plant species. These compounds may participate in a number of biological processes including resistance to herbivores and some pathogens, senescence, reproductive development, and protection against ozone (reviewed in [PMID 19025383, 16807821, 17513307]). Many different jasmonate precursors and jasmonate derivatives, including trans-12-hydroxyjasmonate (12-OHJA) and a 12-hydroxyjasmonate sulfate (12-OHJA sulfate) have been identified throughout the plant kingdom [PMID 17995915]. No biological activity has been attributed to the sulfated 12-OHJA derivative. Unlike the active compound, methyl JA, a 12-hydroxyjasmonate sulfate does not inhibit germination or root elongation in tomato seedlings [PMID 17995915]. Moreover, this is not likely to be a hydrolyzable storage form of hydroxyjasmonate because the Arabidopsis genome is not predicted to encode sulfatases [PMID 12637544]. The biological relevance of 12-OHJA is more ambiguous. trans-12-hydroxyjasmonate behaves the same as a 12-hydroxyjasmonate sulfate in root growth and germination assays in tomato, suggesting that it is also biologically inactive in that species [PMID 17995915]. However, 12-OHJA can induce tuber formation in potatoes. 12-OHJA also prompts distinct sets of transcriptional changes when compared to other jasmonates in tomato [PMID 17995915]. Neither of these compounds has been functionally characterized in Arabidopsis thaliana. Two enzymes are required for this biological pathway. To date, no hydroxylase capable of catalyzing the formation of trans-12-hydroxyjasmonate or an 11-hydroxyjasmonate have been identified. But, in vitro analyses have led to the indentification of an enzyme, sulfotransferase, capable of acting on both these substrates [PMID 12637544]. As seen with other aspects of the JA biosynthetic pathway, there may be multiple levels of regulation controlling the synthesis of these compounds. For example, transcript levels of the ST2A enzyme are up-regulated by its substrate, trans-12-hydroxyjasmonate indicating a possible feed-forward loop to tightly regulate the level of free 12-OHJA in Arabidopsis thaliana [PMID 12637544].
